Organism: Zoogloea ramigera. Proteins placed by automatic annotation (unreviewed entries).

Sub-pathway: L-homoserine from L-aspartate
Step 1 of 3: aspartate kinase (EC 2.7.2.4). Genes: ZRA01_08690 (A0A4Y4CR78)
  L-aspartate + ATP = 4-phospho-L-aspartate + ADP [RHEA:23776]
Step 2 of 3: aspartate-semialdehyde dehydrogenase (EC 1.2.1.11). Genes: asd (ZRA01_05930, A0A4Y4CVA3)
  L-aspartate 4-semialdehyde + phosphate + NADP(+) = 4-phospho-L-aspartate + NADPH + H(+) [RHEA:24284]

Sub-pathway: O-succinyl-L-homoserine from L-homoserine
Step 1 of 1: homoserine O-succinyltransferase (EC 2.3.1.46). Genes: metX (ZRA01_26500, A0A4Y4CZW4)
  L-homoserine + succinyl-CoA = O-succinyl-L-homoserine + CoA [RHEA:22008]

Sub-pathway: L-homocysteine from O-succinyl-L-homoserine
Step 1 of 1. Genes: metZ (ZRA01_06050, A0A4Y4CR53)
  O-succinyl-L-homoserine + hydrogen sulfide = L-homocysteine + succinate [RHEA:27826]

Sub-pathway: L-methionine from L-homocysteine (MetH route)
Step 1 of 1: methionine synthase (EC 2.1.1.13). Genes: metH (ZRA01_22400, A0A4Y4CYQ0)
  (6S)-5-methyl-5,6,7,8-tetrahydrofolate + L-homocysteine = (6S)-5,6,7,8-tetrahydrofolate + L-methionine [RHEA:11172]

Not placed at a step:
Other members. Genes: hom (ZRA01_05510, A0A4Y4CNN1)

Pathway: L-methionine biosynthesis via de novo pathway (amino-acid biosynthesis) in Zoogloea ramigera.
